Pathway: Oxidative phosphorylation - Streptomyces secundicynarae
KEGG pathway ssec00190
Organism: Streptomyces secundicynarae (Prokaryotes > Bacteria > Actinomycetota > Streptomyces)
Genes are placed on KEGG's reference pathway by orthology. The organism may not use every step.
Only part of this genome's gene assignments is listed here.
Class: Metabolism > Energy metabolism

Reactions
- Ubiquinone + NADH + H+ => Ubiquinol + NAD+. Ubiquinone + NADH + H+ + 4 H+ <=> Ubiquinol + NAD+ + 4 H+ (R11945, EC 7.1.1.2). Catalysed by NADH-quinone oxidoreductase subunit E: nuoE (ABZO29_19280); NADH-quinone oxidoreductase subunit F: ABZO29_43740; NADH-quinone oxidoreductase subunit K: nuoK (ABZO29_19040), nuoK (ABZO29_19250).

Other genes on the map
- ABZO29_20285: inorganic diphosphatase [K01507; EC 3.6.1.1]
- atpB (ABZO29_15505): F-type H+-transporting ATPase subunit a [K02108]
- atpA (ABZO29_15485): F-type H+/Na+-transporting ATPase subunit alpha [K02111; EC 7.1.2.2, 7.2.2.1]
- atpD (ABZO29_15475): F-type H+/Na+-transporting ATPase subunit beta [K02112; EC 7.1.2.2, 7.2.2.1]
- ABZO29_43610: V-type ATPase 116kDa subunit family protein [K02123]
- ABZO29_43605: ATP synthase subunit C [K02124]
- ctaD (ABZO29_06550): cytochrome c oxidase subunit I [K02274; EC 7.1.1.9]
- ctaD (ABZO29_11170): cytochrome c oxidase subunit I [K02274; EC 7.1.1.9]
- ctaD (ABZO29_13460): cytochrome c oxidase subunit I [K02274; EC 7.1.1.9]
- ctaD (ABZO29_32595): cytochrome c oxidase subunit I [K02274; EC 7.1.1.9]
- ctaD (ABZO29_35140): cytochrome c oxidase subunit I [K02274; EC 7.1.1.9]
- coxB (ABZO29_32590): cytochrome c oxidase subunit II [K02275; EC 7.1.1.9]
- ppk2 (ABZO29_41210): polyphosphate kinase [K22468; EC 2.7.4.34]

Modules complete in this genome
- NADH:quinone oxidoreductase, prokaryotes (M00144)
- Cytochrome c oxidase, prokaryotes (M00155)
- F-type ATPase, prokaryotes and chloroplasts (M00157)
